Organism: Oryza alta
Source: MapMan bin assignment (PLAZA 5.0)

Genes assigned to this bin (3):
- GWHGAZTO054263
- GWHGAZTO040277
- GWHGAZTO076059

MapMan bin: Protein biosynthesis > organelle machinery > mitochondrial ribosome > large ribosomal subunit proteome > component mtRPL18
Identifier: 17.7.1.1.17
Parent bin: Protein biosynthesis > organelle machinery > mitochondrial ribosome > large ribosomal subunit proteome
